Protein homeostasis > proteolysis > metallopeptidase activities > M10-class metalloprotease (Matrixin)
Schrenkiella parvula, MapMan bin assignment (PLAZA 5.0)

Identifier: 19.4.5.3
Parent bin: Protein homeostasis > proteolysis > metallopeptidase activities

Genes assigned to this bin (5):
- Sp2g04640
- Sp7g15260
- Sp5g25290
- Sp1g21470
- Sp4g27100
